beta-Alanine metabolism - Mycobacterium xenopi
KEGG pathway mxe00410
Organism: Mycobacterium xenopi (Prokaryotes > Bacteria > Actinomycetota > Mycobacterium)
Projected from a reference pathway through KEGG orthologs, so not all of it need apply to this organism.
Class: Metabolism > Metabolism of other amino acids

Reactions
- Propanoyl-CoA <=> Propenoyl-CoA. Propanoyl-CoA + Oxygen <=> Propenoyl-CoA + Hydrogen peroxide (R12356, EC 1.3.3.6). Catalysed by acyl-CoA oxidase: MYXE_19820.
- Propenoyl-CoA <=> 3-Hydroxypropionyl-CoA. 3-Hydroxypropionyl-CoA <=> Propenoyl-CoA + H2O (R03045, EC 4.2.1.17). Catalysed by enoyl-CoA hydratase: echA8 (MYXE_13650), echA14 (MYXE_17740), echA12 (MYXE_28550), echA17 (MYXE_34470); 3-hydroxyacyl-CoA dehydrogenase / enoyl-CoA hydratase / 3-hydroxybutyryl-CoA epimerase: MYXE_11550.
- 3-Oxopropanoate => Acetyl-CoA. 3-Oxopropanoate + CoA + NAD+ <=> Acetyl-CoA + CO2 + NADH + H+ (R00705, EC 1.2.1.18, 1.2.1.27). Catalysed by malonate-semialdehyde dehydrogenase (acetylating) / methylmalonate-semialdehyde dehydrogenase: mmsA (MYXE_39230).
- 3-Oxopropanoate => Acetyl-CoA. 3-Oxopropanoate + CoA + NADP+ <=> Acetyl-CoA + CO2 + NADPH + H+ (R00706, EC 1.2.1.18). Catalysed by malonate-semialdehyde dehydrogenase (acetylating) / methylmalonate-semialdehyde dehydrogenase: mmsA.
- beta-Alanine <=> 3-Oxopropanoate. beta-Alanine + 2-Oxoglutarate <=> 3-Oxopropanoate + L-Glutamate (R00908, EC 2.6.1.19). Catalysed by 4-aminobutyrate aminotransferase / (S)-3-amino-2-methylpropionate transaminase / 5-aminovalerate transaminase: gabT (MYXE_29920).
- beta-Alanine => Pantothenate. ATP + (R)-Pantoate + beta-Alanine <=> AMP + Diphosphate + Pantothenate (R02473, EC 6.3.2.1). Catalysed by pantoate--beta-alanine ligase: panC (MYXE_04750).
- L-Aspartate => beta-Alanine. L-Aspartate <=> beta-Alanine + CO2 (R00489, EC 4.1.1.11, 4.1.1.15). Catalysed by aspartate 1-decarboxylase: panD (MYXE_04760); glutamate decarboxylase: gadB (MYXE_38710).
- 3-Aminopropanal => beta-Alanine. 3-Aminopropanal + NAD+ + H2O <=> beta-Alanine + NADH + H+ (R00904, EC 1.2.1.3). Catalysed by aldehyde dehydrogenase (NAD+): MYXE_01740, aldA (MYXE_06920), MYXE_08380, MYXE_09000, MYXE_11100, MYXE_17470, MYXE_35880, MYXE_42410, MYXE_46410, MYXE_47590, MYXE_48100.
- 4-Aminobutyraldehyde => 4-Aminobutanoate. 4-Aminobutyraldehyde + NAD+ + H2O <=> 4-Aminobutanoate + NADH + H+ (R02549, EC 1.2.1.3). Catalysed by aldehyde dehydrogenase (NAD+): MYXE_01740, aldA, MYXE_08380, MYXE_09000, MYXE_11100, MYXE_17470, MYXE_35880, MYXE_42410, MYXE_46410, MYXE_47590, MYXE_48100.
